A KEGG organism pathway
Organism: Ziziphus jujuba (Chinese jujube) (Eukaryotes > Plants > Eudicots > Buckthorn family)
Genes are placed on KEGG's reference pathway by orthology. The organism may not use every step.

Reactions
3,4-Dihydroxy-L-phenylalanine => 4,5-seco-Dopa. 3,4-Dihydroxy-L-phenylalanine + Oxygen <=> 4,5-seco-Dopa (R08836, EC 1.13.11.-). Catalysed by 4,5-DOPA dioxygenase extradiol: 107405666.
3,4-Dihydroxy-L-phenylalanine => Dopamine. 3,4-Dihydroxy-L-phenylalanine <=> Dopamine + CO2 (R02080, EC 4.1.1.28). Catalysed by aromatic-L-amino-acid/L-tryptophan decarboxylase: 107413947, 107416944, 107434246, 107434923.

Name of this pathway: Betalain biosynthesis - Ziziphus jujuba (Chinese jujube)
KEGG pathway zju00965
Class: Metabolism > Biosynthesis of other secondary metabolites
